A KEGG organism pathway
Organism: Thalassovita gelatinovora (Prokaryotes > Bacteria > Alphaproteobacteria > Thalassovita)
The steps and any description are KEGG's general ones. This genome's genes are matched to them by orthology.

## Interactions and regulation (reference wiring, genes placed by orthology)
  Orthophosphate is linked to HFZ77_02715 [phoR] (relation type not given).
  HFZ77_02715 [phoR] activates phoB by phosphorylation.
  HFZ77_03890 [narL] induces expression of HFZ77_12890 [narG], narH, narJ and narI.
  Potassium cation is linked to HFZ77_03510 [envZ] (relation type not given).
  HFZ77_03510 [envZ] activates HFZ77_11050 [ompR] by phosphorylation.
  HFZ77_08650 [glnD] activates HFZ77_01000 [glnB].
  HFZ77_01000 [glnB] activates HFZ77_01930 [glnL].
  HFZ77_01930 [glnL] activates HFZ77_01935 [glnG] by phosphorylation.
  HFZ77_01935 [glnG] induces expression of glnA group (glnA, HFZ77_01105 [glnA], HFZ77_12715 [glnA], HFZ77_12980 [glnA], HFZ77_17435 [glnA], HFZ77_17445 [glnA]).
  Nitrogen is linked to HFZ77_01930 [glnL] and HFZ77_01940 [ntrY] (relation type not given).
  HFZ77_01940 [ntrY] activates HFZ77_01945 [ntrX] by phosphorylation.
  Succinate/(S)-Malate/L-Aspartate is linked to HFZ77_00805 [dctB]/HFZ77_04130 [dctB] (relation type not given).
  HFZ77_00805 [dctB]/HFZ77_04130 [dctB] activates HFZ77_04125 [dctD]/HFZ77_15755 [dctD] by phosphorylation.
  HFZ77_13975 [chvG] activates HFZ77_13970 [chvI] by phosphorylation.
  The complex of HFZ77_00040 [cheA]/HFZ77_00070 [cheA]/HFZ77_09250 [cheA] + HFZ77_00060 [mcp] group (HFZ77_00060 [mcp], HFZ77_00670 [mcp], HFZ77_00735 [mcp], HFZ77_02030 [mcp], HFZ77_02240 [mcp], HFZ77_05425 [mcp], HFZ77_05435 [mcp], HFZ77_06275 [mcp], HFZ77_06285 [mcp], HFZ77_09265 [mcp]) + HFZ77_00055 [cheW]/HFZ77_09240 [cheW]/HFZ77_09245 [cheW] activates HFZ77_09255 [cheY] and HFZ77_00050 [cheB]/HFZ77_00065 [cheB]/HFZ77_09230 [cheB] by phosphorylation.
  HFZ77_00050 [cheB]/HFZ77_00065 [cheB]/HFZ77_09230 [cheB] inhibits HFZ77_00060 [mcp] group by demethylation.
  HFZ77_00045 [cheR]/HFZ77_09235 [cheR] activates HFZ77_00060 [mcp] group by methylation.
  HFZ77_03565 [cckA] activates HFZ77_01695 [chpT] by phosphorylation.
  HFZ77_01695 [chpT] activates HFZ77_01725 [ctrA] by phosphorylation.
  HFZ77_05675 [pleD] is linked to 3',5'-Cyclic diGMP (relation type not given).
  HFZ77_11415 [regB] activates HFZ77_11405 [regA] by phosphorylation.
  HFZ77_11405 [regA] induces expression of HFZ77_14735 [CYC]/HFZ77_18370 [CYC], petA, HFZ77_10615 [CYTB], HFZ77_10610 [CYC1], ccoN, ccoO, HFZ77_14795 [ccoQ], ccoP, HFZ77_13030 [cydA], cydB and cydX.
  flgM inhibits HFZ77_03525 [fliA].

## Genes
  HFZ77_02715: two-component sensor histidine kinase [K07636; EC 2.7.13.3]
  phoB (HFZ77_02745): phosphate regulon transcriptional regulatory protein PhoB [K07657]
  HFZ77_02720: phosphonate ABC transporter substrate-binding protein [K02040]
  HFZ77_11780: OmpA family protein [K02040]
  HFZ77_03510: HAMP domain-containing protein [K07638; EC 2.7.13.3]
  HFZ77_11050: response regulator [K07659]
  HFZ77_05595: Do family serine endopeptidase [K04771; EC 3.4.21.107]
  HFZ77_00205: flagellar filament protein [K02406]
  HFZ77_03525: FliA/WhiG family RNA polymerase sigma factor [K02405]
  HFZ77_00200: flagellar motor protein PomA [K02556]
  HFZ77_01060: tripartite tricarboxylate transporter permease [K07793]
  HFZ77_12970: tripartite tricarboxylate transporter permease [K07793]
  HFZ77_14560: transporter [K07793]
  HFZ77_14580: hypothetical protein [K07793]
  HFZ77_12965: tripartite tricarboxylate transporter TctB family protein [K07794]
  HFZ77_14575: tripartite tricarboxylate transporter TctB family protein [K07794]
  HFZ77_12960: tripartite tricarboxylate transporter substrate binding protein [K07795]
  HFZ77_14550: tripartite tricarboxylate transporter substrate binding protein [K07795]
  HFZ77_14585: tripartite tricarboxylate transporter substrate binding protein [K07795]
  HFZ77_00370: heme
  dnaA (HFZ77_12035): chromosomal replication initiator protein DnaA [K02313]
  HFZ77_13975: HAMP domain-containing protein [K14980; EC 2.7.13.3]
  HFZ77_13970: response regulator transcription factor [K14981]
  HFZ77_03890: response regulator transcription factor [K07684]
  HFZ77_12890: nitrate reductase subunit alpha [K00370; EC 1.7.5.1, 1.7.99.-]
  narH (HFZ77_12895): nitrate reductase subunit beta [K00371; EC 1.7.5.1, 1.7.99.-]
  narI (HFZ77_12905): respiratory nitrate reductase subunit gamma [K00374; EC 1.7.5.1, 1.7.99.-]
  narJ (HFZ77_12900): nitrate reductase molybdenum cofactor assembly chaperone [K00373]
  HFZ77_01450: fatty acid desaturase [K10255; EC 1.14.19.23, 1.14.19.45]
  HFZ77_06135: fatty acid desaturase [K10255; EC 1.14.19.23, 1.14.19.45]
  HFZ77_01250: Flp family type IVb pilin [K02651]
  HFZ77_07385: pilus assembly protein [K02651]
  HFZ77_07390: pilus assembly protein [K02651]
  HFZ77_07395: pilus assembly protein [K02651]
  HFZ77_07400: pilus assembly protein [K02651]
  HFZ77_07405: pilus assembly protein [K02651]
  cpaB (HFZ77_01240): Flp pilus assembly protein CpaB [K02279]
  cpaB (HFZ77_07415): Flp pilus assembly protein CpaB [K02279]
  HFZ77_07420: type II and III secretion system protein family protein [K02280]
  HFZ77_01235: hypothetical protein [K02282]
  HFZ77_07430: AAA family ATPase [K02282]
  HFZ77_01270: CpaF family protein [K02283; EC 7.4.2.8]
  HFZ77_07435: CpaF family protein [K02283; EC 7.4.2.8]
  HFZ77_01265: type II secretion system F family protein [K12510]
  HFZ77_07440: pilus assembly protein TadB [K12510]
  HFZ77_01260: type II secretion system F family protein [K12511]
  HFZ77_07445: type II secretion system F family protein [K12511]
  HFZ77_08650: [protein-PII] uridylyltransferase [K00990; EC 2.7.7.59]
  HFZ77_01000: P-II family nitrogen regulator [K04751]
  HFZ77_01930: PAS domain-containing protein [K07708; EC 2.7.13.3]
  HFZ77_01935: response regulator [K07712]
  glnA (HFZ77_00995): type I glutamate--ammonia ligase [K01915; EC 6.3.1.2]
  HFZ77_01105: glutamine synthetase [K01915; EC 6.3.1.2]
  HFZ77_12715: glutamine synthetase [K01915; EC 6.3.1.2]
  HFZ77_12980: glutamine synthetase [K01915; EC 6.3.1.2]
  HFZ77_17435: glutamine synthetase [K01915; EC 6.3.1.2]
  HFZ77_17445: glutamine synthetase [K01915; EC 6.3.1.2]
  HFZ77_01940: PAS domain-containing sensor histidine kinase [K13598; EC 2.7.13.3]
  HFZ77_01945: sigma-54-dependent Fis family transcriptional regulator [K13599]
  HFZ77_17750: CoA transferase subunit
  HFZ77_03380: thiolase domain-containing protein [K00626; EC 2.3.1.9]
  HFZ77_05135: acetyl-CoA acetyltransferase [K00626; EC 2.3.1.9]
  HFZ77_06645: acetyl-CoA C-acetyltransferase [K00626; EC 2.3.1.9]
  HFZ77_10550: acetyl-CoA C-acyltransferase [K00626; EC 2.3.1.9]
  HFZ77_12540: acetyl-CoA C-acyltransferase family protein [K00626; EC 2.3.1.9]
  HFZ77_16155: acetyl-CoA C-acetyltransferase [K00626; EC 2.3.1.9]
  HFZ77_17050: acetyl-CoA C-acetyltransferase [K00626; EC 2.3.1.9]
  HFZ77_00805: sensor histidine kinase [K10125; EC 2.7.13.3]
  HFZ77_04130: sensor histidine kinase [K10125; EC 2.7.13.3]
  HFZ77_04125: sigma-54-dependent Fis family transcriptional regulator [K10126]
  HFZ77_15755: sigma-54-dependent Fis family transcriptional regulator [K10126]
  rpoN (HFZ77_00210): RNA polymerase factor sigma-54 [K03092]
  HFZ77_00045: protein-glutamate O-methyltransferase CheR [K00575; EC 2.1.1.80]
  HFZ77_09235: methyltransferase domain-containing protein [K00575; EC 2.1.1.80]
  HFZ77_00060: methyl-accepting chemotaxis protein [K03406]
  HFZ77_00670: methyl-accepting chemotaxis protein [K03406]
  HFZ77_00735: hypothetical protein [K03406]
  HFZ77_02030: hypothetical protein [K03406]
  HFZ77_02240: methyl-accepting chemotaxis protein [K03406]
  HFZ77_05425: chemotaxis protein [K03406]
  HFZ77_05435: HAMP domain-containing protein [K03406]
  HFZ77_06275: HAMP domain-containing protein [K03406]
  HFZ77_06285: methyl-accepting chemotaxis protein [K03406]
  HFZ77_09265: methyl-accepting chemotaxis protein [K03406]
  HFZ77_00055: purine-binding chemotaxis protein CheW [K03408]
  HFZ77_09240: chemotaxis protein CheW [K03408]
  HFZ77_09245: chemotaxis protein CheW [K03408]
  HFZ77_00040: chemotaxis protein CheA [K03407; EC 2.7.13.3]
  HFZ77_00070: hypothetical protein [K03407; EC 2.7.13.3]
  HFZ77_09250: chemotaxis protein CheA [K03407; EC 2.7.13.3]
  HFZ77_09255: response regulator [K03413]
  HFZ77_00050: chemotaxis response regulator protein-glutamate methylesterase [K03412; EC 3.1.1.61, 3.5.1.44]
  HFZ77_00065: response regulator [K03412; EC 3.1.1.61, 3.5.1.44]
  HFZ77_09230: chemotaxis response regulator protein-glutamate methylesterase [K03412; EC 3.1.1.61, 3.5.1.44]
  HFZ77_05675: diguanylate cyclase [K02488; EC 2.7.7.65]
  HFZ77_03565: response regulator [K13587; EC 2.7.13.3]
  HFZ77_01695: histidine phosphotransferase [K13588]
  HFZ77_01725: response regulator transcription factor [K13584]
  HFZ77_01090: TRAP transporter substrate-binding protein [K11688]
  HFZ77_03385: TRAP transporter substrate-binding protein [K11688]
  HFZ77_03880: TRAP transporter substrate-binding protein [K11688]
  HFZ77_04120: DctP family TRAP transporter solute-binding subunit [K11688]
  HFZ77_06820: TRAP transporter substrate-binding protein [K11688]
  HFZ77_07775: TRAP transporter substrate-binding protein [K11688]
  HFZ77_08190: C4-dicarboxylate ABC transporter substrate-binding protein [K11688]
  dctP (HFZ77_08220): TRAP transporter substrate-binding protein DctP [K11688]
  HFZ77_09560: TRAP transporter substrate-binding protein [K11688]
  HFZ77_09620: TRAP transporter substrate-binding protein [K11688]
  HFZ77_10730: TRAP transporter substrate-binding protein [K11688]
  dctP (HFZ77_12485): TRAP transporter substrate-binding protein DctP [K11688]
  HFZ77_12720: C4-dicarboxylate ABC transporter [K11688]
  dctP (HFZ77_13625): TRAP transporter substrate-binding protein DctP [K11688]
  HFZ77_13860: TRAP transporter substrate-binding protein [K11688]
  dctP (HFZ77_14505): TRAP transporter substrate-binding protein DctP [K11688]
  HFZ77_14570: TRAP transporter substrate-binding protein [K11688]
  HFZ77_15515: TRAP transporter substrate-binding protein [K11688]
  dctP (HFZ77_16390): TRAP transporter substrate-binding protein DctP [K11688]
  dctP (HFZ77_16410): TRAP transporter substrate-binding protein DctP [K11688]
  dctP (HFZ77_18725): TRAP transporter substrate-binding protein DctP [K11688]
  HFZ77_01095: TRAP transporter small permease subunit [K11689]
  HFZ77_03390: TRAP transporter small permease [K11689]
  HFZ77_04115: TRAP transporter small permease [K11689]
  HFZ77_08185: TRAP transporter small permease [K11689]
  HFZ77_08225: TRAP transporter small permease [K11689]
  HFZ77_09565: TRAP transporter small permease subunit [K11689]
  HFZ77_09625: TRAP transporter small permease [K11689]
  HFZ77_10735: TRAP transporter small permease [K11689]
  HFZ77_12480: TRAP transporter small permease [K11689]
  HFZ77_12730: TRAP transporter small permease subunit [K11689]
  HFZ77_13630: TRAP transporter small permease [K11689]
  HFZ77_13865: TRAP transporter small permease [K11689]
  HFZ77_14500: TRAP transporter small permease [K11689]
  HFZ77_15520: TRAP transporter small permease [K11689]
  HFZ77_16395: TRAP transporter small permease subunit [K11689]
  HFZ77_16415: TRAP transporter small permease [K11689]
  HFZ77_18730: TRAP transporter small permease [K11689]
  HFZ77_01100: TRAP transporter large permease [K11690]
  HFZ77_03395: TRAP transporter large permease [K11690]
  HFZ77_04110: TRAP transporter large permease [K11690]
  HFZ77_08180: TRAP transporter large permease [K11690]
  HFZ77_08230: TRAP transporter large permease [K11690]
  HFZ77_09570: TRAP transporter large permease subunit [K11690]
  HFZ77_09630: TRAP transporter large permease [K11690]
  HFZ77_10740: TRAP transporter large permease subunit [K11690]
  HFZ77_12475: TRAP transporter large permease [K11690]
  HFZ77_12725: TRAP transporter large permease subunit [K11690]
  HFZ77_13635: TRAP transporter large permease [K11690]
  HFZ77_13870: TRAP transporter large permease [K11690]
  HFZ77_14495: TRAP transporter large permease [K11690]
  HFZ77_15525: TRAP transporter large permease [K11690]
  HFZ77_16400: TRAP transporter large permease subunit [K11690]
  HFZ77_16420: TRAP transporter large permease [K11690]
  HFZ77_18735: TRAP transporter large permease [K11690]
  HFZ77_00185: sigma 54-interacting transcriptional regulator [K10941]
  HFZ77_00030: sigma-54-dependent Fis family transcriptional regulator [K10943]
  HFZ77_11415: ActS/PrrB/RegB family redox-sensitive histidine kinase [K15011; EC 2.7.13.3]
  HFZ77_11405: ActR/PrrA/RegA family redox response regulator transcription factor [K15012]
  petA (HFZ77_10620): ubiquinol-cytochrome c reductase iron-sulfur subunit [K00411; EC 7.1.1.8]
  HFZ77_10615: cytochrome b [K00412]
  HFZ77_10610: cytochrome c1 [K00413]
  HFZ77_14735: cytochrome c family protein [K08738]
  HFZ77_18370: c-type cytochrome [K08738]
  ccoN (HFZ77_14785): cytochrome-c oxidase, cbb3-type subunit I [K00404; EC 7.1.1.9]
  ccoO (HFZ77_14790): cytochrome-c oxidase, cbb3-type subunit II [K00405]
  HFZ77_14795: CcoQ/FixQ family Cbb3-type cytochrome c oxidase assembly chaperone [K00407]
  ccoP (HFZ77_14800): cytochrome-c oxidase, cbb3-type subunit III [K00406]
  HFZ77_13030: cytochrome bd-I ubiquinol oxidase subunit CydA [K00425; EC 7.1.1.7]
  cydB (HFZ77_13035): cytochrome d ubiquinol oxidase subunit II [K00426; EC 7.1.1.7]
  cydX (HFZ77_13040): cytochrome bd-I oxidase subunit CydX [K00424; EC 7.1.1.7]
  HFZ77_17930: TolC family outer membrane protein [K12340]
  HFZ77_06255: polysaccharide export protein [K01991]
  HFZ77_18975: polysaccharide export protein [K01991]
  HFZ77_08680: low molecular weight phosphotyrosine protein phosphatase [K25307; EC 3.1.3.48]
  HFZ77_11630: Hpt domain-containing protein [K20976]
  flgM (HFZ77_03555): flagellar biosynthesis anti-sigma factor FlgM [K02398]

This pathway is Two-component system - Thalassovita gelatinovora.
KEGG pathway tgl02020
Class: Environmental Information Processing > Signal transduction
